Pathway: Phenylalanine, tyrosine and tryptophan biosynthesis - Lolium rigidum (rigid ryegrass)
KEGG pathway lrd00400
Organism: Lolium rigidum (rigid ryegrass) (Eukaryotes > Plants > Monocots > Grass family)
Projected from a reference pathway through KEGG orthologs, so not all of it need apply to this organism.
Class: Metabolism > Amino acid metabolism

Shikimate pathway, phosphoenolpyruvate + erythrose-4P => chorismate (module M00022, complete in this genome)
(1) Phosphoenolpyruvate + D-Erythrose 4-phosphate => 2-Dehydro-3-deoxy-D-arabino-heptonate 7-phosphate. Phosphoenolpyruvate + D-Erythrose 4-phosphate + H2O <=> 2-Dehydro-3-deoxy-D-arabino-heptonate 7-phosphate + Orthophosphate (R01826, EC 2.5.1.54). Catalysed by 3-deoxy-7-phosphoheptulonate synthase: 124670345, 124670428, 124681979, 124685169, 124702618, 124704245.
(2) 2-Dehydro-3-deoxy-D-arabino-heptonate 7-phosphate => 3-Dehydroquinate. 2-Dehydro-3-deoxy-D-arabino-heptonate 7-phosphate <=> 3-Dehydroquinate + Orthophosphate (R03083, EC 4.2.3.4). Catalysed by 3-dehydroquinate synthase: 124653091, 124654618.
(3) 3-Dehydroquinate <=> 3-Dehydroshikimate. 3-Dehydroquinate <=> 3-Dehydroshikimate + H2O (R03084, EC 4.2.1.10). Catalysed by 3-dehydroquinate dehydratase / shikimate dehydrogenase: 124652068, 124661053.
(4) 3-Dehydroshikimate <=> Shikimate. Shikimate + NADP+ <=> 3-Dehydroshikimate + NADPH + H+ (R02413, EC 1.1.1.25). Catalysed by 3-dehydroquinate dehydratase / shikimate dehydrogenase: 124652068, 124661053.
(5) Shikimate => Shikimate 3-phosphate. ATP + Shikimate <=> ADP + Shikimate 3-phosphate (R02412, EC 2.7.1.71). Catalysed by shikimate kinase: 124665446, 124670004, 124673786, 124674004.
(6) Shikimate 3-phosphate <=> 5-O-(1-Carboxyvinyl)-3-phosphoshikimate. Phosphoenolpyruvate + Shikimate 3-phosphate <=> Orthophosphate + 5-O-(1-Carboxyvinyl)-3-phosphoshikimate (R03460, EC 2.5.1.19). Catalysed by 3-phosphoshikimate 1-carboxyvinyltransferase: 124684991, 124685020.
(7) 5-O-(1-Carboxyvinyl)-3-phosphoshikimate => Chorismate. 5-O-(1-Carboxyvinyl)-3-phosphoshikimate <=> Chorismate + Orthophosphate (R01714, EC 4.2.3.5). Catalysed by chorismate synthase: 124701974.

Tryptophan biosynthesis, chorismate => tryptophan (module M00023, complete in this genome)
(1) Chorismate => Anthranilate. Chorismate + Ammonia <=> Anthranilate + Pyruvate + H2O (R00985, EC 4.1.3.27). Catalysed by anthranilate synthase component I: 124681571, 124705450; anthranilate synthase component II: 124673702. Alternatively: Chorismate + L-Glutamine <=> Anthranilate + Pyruvate + L-Glutamate (R00986, EC 4.1.3.27). Catalysed by anthranilate synthase component I: 124681571, 124705450; anthranilate synthase component II: 124673702.
(2) Anthranilate <=> N-(5-Phospho-D-ribosyl)anthranilate. N-(5-Phospho-D-ribosyl)anthranilate + Diphosphate <=> Anthranilate + 5-Phospho-alpha-D-ribose 1-diphosphate (R01073, EC 2.4.2.18). Catalysed by anthranilate phosphoribosyltransferase: 124695088, 124701084.
(3) N-(5-Phospho-D-ribosyl)anthranilate <=> 1-(2-Carboxyphenylamino)-1-deoxy-D-ribulose 5-phosphate (R03509, EC 5.3.1.24). Catalysed by phosphoribosylanthranilate isomerase: 124683334, 124683501, 124687019, 124687029.
(4) 1-(2-Carboxyphenylamino)-1-deoxy-D-ribulose 5-phosphate <=> Indoleglycerol phosphate. 1-(2-Carboxyphenylamino)-1-deoxy-D-ribulose 5-phosphate <=> Indoleglycerol phosphate + CO2 + H2O (R03508, EC 4.1.1.48). Catalysed by indole-3-glycerol phosphate synthase: 124650990, 124653014, 124662758, 124664727, 124675121, 124676732, 124699007, 124699076, 124699208.
(5) Indoleglycerol phosphate <=> L-Tryptophan. L-Serine + Indoleglycerol phosphate <=> L-Tryptophan + D-Glyceraldehyde 3-phosphate + H2O (R02722, EC 4.2.1.20). Catalysed by tryptophan synthase alpha chain: 124676734, 124700270, 124704551; tryptophan synthase beta chain: 124690004; tryptophan synthase beta chain: 124683966, 124696334.

Phenylalanine biosynthesis, chorismate => arogenate => phenylalanine (module M00910, complete in this genome)
(1) Chorismate <=> Prephenate (R01715, EC 5.4.99.5). Catalysed by chorismate mutase: 124663159, 124663164, 124681954, 124686553, 124686592.
(2) Prephenate => L-Arogenate. Oxaloacetate + L-Arogenate <=> L-Aspartate + Prephenate (R01731, EC 2.6.1.78). Catalysed by bifunctional aspartate aminotransferase and glutamate/aspartate-prephenate aminotransferase: 124707469. Alternatively: L-Arogenate + 2-Oxoglutarate <=> Prephenate + L-Glutamate (R07276, EC 2.6.1.79). Catalysed by bifunctional aspartate aminotransferase and glutamate/aspartate-prephenate aminotransferase: 124707469.
(3) L-Arogenate => L-Phenylalanine. L-Arogenate <=> L-Phenylalanine + H2O + CO2 (R00691, EC 4.2.1.51, 4.2.1.91). Catalysed by arogenate/prephenate dehydratase: 124657627, 124657633, 124674265, 124674533, 124676426, 124676560, 124676895, 124677130, 124677304, 124677375, 124677378, 124677476, 124677533, 124678131, 124690376, 124702150, 124706035, 124706042.

Phenylalanine biosynthesis, chorismate => phenylpyruvate => phenylalanine (module M00024, partly present)
(1) Chorismate <=> Prephenate. Reaction R01715 (124663159, 124663164, 124681954, 124686553, 124686592), as in step 1 of module M00910.
(2) Prephenate => Phenylpyruvate. Prephenate <=> Phenylpyruvate + H2O + CO2 (R01373, EC 4.2.1.51, 4.2.1.91). Catalysed by arogenate/prephenate dehydratase: 124657627, 124657633, 124674265, 124674533, 124676426, 124676560, 124676895, 124677130, 124677304, 124677375, 124677378, 124677476, 124677533, 124678131, 124690376, 124702150, 124706035, 124706042.
(3) Phenylpyruvate <=> L-Phenylalanine. L-Phenylalanine + 2-Oxoglutarate <=> Phenylpyruvate + L-Glutamate (R00694, EC 2.6.1.1, 2.6.1.5, 2.6.1.9). Catalysed by aspartate aminotransferase, chloroplastic: 124693383; tyrosine aminotransferase: 124664043, 124685390, 124685425, 124688665, 124693351, 124698943, 124702608, 124703070; histidinol-phosphate aminotransferase: 124692969; aspartate aminotransferase, cytoplasmic: 124660357; aspartate aminotransferase, mitochondrial: 124686911, 124693416, 124693425; bifunctional aspartate aminotransferase and glutamate/aspartate-prephenate aminotransferase: 124707469.

Further reactions
3-(4-Hydroxyphenyl)pyruvate <=> L-Tyrosine. L-Tyrosine + 2-Oxoglutarate <=> 3-(4-Hydroxyphenyl)pyruvate + L-Glutamate (R00734, EC 2.6.1.1, 2.6.1.5, 2.6.1.9). Catalysed by aspartate aminotransferase, chloroplastic: 124693383; tyrosine aminotransferase: 124664043, 124685390, 124685425, 124688665, 124693351, 124698943, 124702608, 124703070; histidinol-phosphate aminotransferase: 124692969; aspartate aminotransferase, cytoplasmic: 124660357; aspartate aminotransferase, mitochondrial: 124686911, 124693416, 124693425; bifunctional aspartate aminotransferase and glutamate/aspartate-prephenate aminotransferase: 124707469.
L-Arogenate => L-Tyrosine. L-Arogenate + NADP+ <=> L-Tyrosine + CO2 + NADPH + H+ (R00733, EC 1.3.1.78). Catalysed by arogenate dehydrogenase (NADP+), plant: 124647459, 124657598, 124683345, 124684069.
Indoleglycerol phosphate <=> Indole. Indoleglycerol phosphate <=> Indole + D-Glyceraldehyde 3-phosphate (R02340, EC 4.2.1.20). Catalysed by tryptophan synthase alpha chain: 124676734, 124700270, 124704551; tryptophan synthase beta chain: 124690004; tryptophan synthase beta chain: 124683966, 124696334.
Indole => L-Tryptophan. L-Serine + Indole <=> L-Tryptophan + H2O (R00674, EC 4.2.1.20). Catalysed by tryptophan synthase alpha chain: 124676734, 124700270, 124704551; tryptophan synthase beta chain: 124690004; tryptophan synthase beta chain: 124683966, 124696334.

Compounds on the reference map, across all species
Phosphoenolpyruvate; L-Tryptophan; L-Phenylalanine; L-Tyrosine; Anthranilate; 5-Phospho-alpha-D-ribose 1-diphosphate; Phenylpyruvate; 3,4-Dihydroxybenzoate; Chorismate; Prephenate; D-Erythrose 4-phosphate; Quinate; D-Fructose 1,6-bisphosphate; L-Aspartate 4-semialdehyde; Indole; Shikimate; 3-Hydroxybenzoate; L-Arogenate; 3-Dehydroquinate; D-Fructose 1-phosphate; 3-(4-Hydroxyphenyl)pyruvate; 5-O-(1-Carboxyvinyl)-3-phosphoshikimate; 1-(2-Carboxyphenylamino)-1-deoxy-D-ribulose 5-phosphate; 3-Dehydroshikimate; Shikimate 3-phosphate; Indoleglycerol phosphate; N-(5-Phospho-D-ribosyl)anthranilate; 2-Dehydro-3-deoxy-D-arabino-heptonate 7-phosphate; 6-Deoxy-5-ketofructose 1-phosphate; 2-Amino-3,7-dideoxy-D-threo-hept-6-ulosonic acid; L-Homophenylalanine; 2-Oxo-4-phenylbutyric acid; 2-Benzylmalic acid; 3-Benzylmalic acid; (4R,5R)-4,5-Dihydroxycyclohexa-1(6),2-diene-1-carboxylate

Modules complete in this genome
Shikimate pathway, phosphoenolpyruvate + erythrose-4P => chorismate (M00022)
Tryptophan biosynthesis, chorismate => tryptophan (M00023)
Tyrosine biosynthesis, chorismate => arogenate => tyrosine (M00040)
Phenylalanine biosynthesis, chorismate => arogenate => phenylalanine (M00910)

Related pathways
Glycolysis / Gluconeogenesis; Pentose phosphate pathway; Ubiquinone and other terpenoid-quinone biosynthesis; Tyrosine metabolism; Phenylalanine metabolism; Tryptophan metabolism; Benzoxazinoid biosynthesis; Carbon fixation by Calvin cycle; Folate biosynthesis; Indole alkaloid biosynthesis; Phenylpropanoid biosynthesis; Isoquinoline alkaloid biosynthesis; Tropane, piperidine and pyridine alkaloid biosynthesis; Glucosinolate biosynthesis
